Organism: Zoysia japonica ssp. nagirizaki
Source: MapMan bin assignment (PLAZA 5.0)

Genes assigned to this bin (4):
Zjn_sc00003.1.g11220.1.sm.mk Zjn_sc00036.1.g00420.1.am.mkhc Zjn_sc00043.1.g04090.1.sm.mkhc Zjn_sc00063.1.g00810.1.sm.mkhc

MapMan bin: Chromatin organisation > post-translational histone modification > histone lysine methylation > class-III histone methyltransferase (Trithorax)
Identifier: 12.3.3.4
Parent bin: Chromatin organisation > post-translational histone modification > histone lysine methylation
